Organism: Arthrobacter terricola. Proteins placed by automatic annotation (unreviewed entries).

Sub-pathway: glycine from L-serine
Step 1 of 1: glycine hydroxymethyltransferase (EC 2.1.2.1). Genes: glyA (E1809_24420, A0A4R5K5T5), glyA (E1809_23520, A0A4R5K8T7), glyA (E1809_10445, A0A4R5KP85), glyA (E1809_05575, A0A4R5KV81)
  (6R)-5,10-methylene-5,6,7,8-tetrahydrofolate + glycine + H2O = (6S)-5,6,7,8-tetrahydrofolate + L-serine [RHEA:15481]

Pathway: glycine biosynthesis (amino-acid biosynthesis) in Arthrobacter terricola.
